A KEGG organism pathway
Organism: Bos taurus (cow) (Eukaryotes > Animals > Mammals > Artiodactyla)
The steps and any description are KEGG's general ones. This genome's genes are matched to them by orthology.

Interactions and regulation (reference wiring, genes placed by orthology):
  GHRH activates GHRHR.
  GHRHR activates GNAS.
  GNAS activates ADCY1 group (ADCY1, ADCY2, ADCY3, ADCY4, ADCY5, ADCY6, ADCY7, ADCY8, ADCY9, ADCY10, 531747 [ADCY10]).
  ADCY1 group activates 3',5'-Cyclic AMP.
  3',5'-Cyclic AMP activates PRKACA/PRKACB.
  PRKACA/PRKACB activates CREB1 group (CREB1, ATF2, ATF4, CREB3, CREB3L3, CREB3L1, CREB3L4, CREB3L2, CREB5, ATF6B) by phosphorylation.
  PRKACA/PRKACB indirectly activates CACNA1S group (CACNA1S, CACNA1C, CACNA1D, CACNA1F).
  CREB1 group induces expression of POU1F1 and FOS.
  FOS induces expression of GH1.
  POU1F1 induces expression of GH1.
  SST activates SSTR1 group (SSTR1, SSTR2, SSTR3, SSTR5).
  SSTR1 group activates GNAI1/GNAI2/GNAI3.
  GNAI1/GNAI2/GNAI3 inhibits ADCY1 group.
  GHRL activates GHSR.
  GHSR activates GNAQ/GNA11.
  GHSR binds MRAP2.
  GNAQ/GNA11 activates PLCB4 group (PLCB4, PLCB1, PLCB2, PLCB3).
  PLCB4 group activates Diacylglycerol and D-myo-Inositol 1,4,5-trisphosphate.
  Diacylglycerol activates PRKCA/PRKCB/PRKCG.
  D-myo-Inositol 1,4,5-trisphosphate activates ITPR1/ITPR2/ITPR3.
  Calcium cation activates PRKCA/PRKCB/PRKCG.
  PRKCA/PRKCB/PRKCG activates CACNA1S group.
  GH1 activates GHR.
  GHR activates JAK2.
  JAK2 activates PLCG1/PLCG2, SHC1 group (SHC1, SHC3, SHC4, SHC2), STAT1 group (STAT1, STAT3, STAT5A, STAT5B), IRS1 group (IRS1, IRS2, IRS3, IRS4) and PTK2.
  PLCG1/PLCG2 activates Diacylglycerol and D-myo-Inositol 1,4,5-trisphosphate.
  SHC1 group activates GRB2.
  GRB2 activates SOS2/SOS1.
  SOS2/SOS1 activates HRAS group (HRAS, KRAS, NRAS, 100847184 [HRAS]).
  HRAS group activates RAF1.
  RAF1 activates MAP2K1/MAP2K2/101905399 [MAP2K1] by phosphorylation.
  MAP2K1/MAP2K2/101905399 [MAP2K1] activates MAPK1/MAPK3 by phosphorylation.
  MAPK1/MAPK3 induces expression of IGF1, JUNB, SOCS1/SOCS2/SOCS3, IGFALS, FOS and IGFBP3.
  IRS1 group activates PIK3R1 group (PIK3R1, PIK3R2, PIK3R3, PIK3CA, PIK3CD, PIK3CB).
  PIK3R1 group activates AKT3/AKT1/AKT2.
  AKT3/AKT1/AKT2 inhibits GSK3B.
  AKT3/AKT1/AKT2 indirectly activates MTOR.
  MTOR induces expression of IGF1, JUNB, SOCS1/SOCS2/SOCS3, IGFALS, FOS and IGFBP3.
  GSK3B represses expression of IGF1, JUNB, SOCS1/SOCS2/SOCS3, IGFALS, FOS and IGFBP3.
  STAT1 group induces expression of IGF1, JUNB, SOCS1/SOCS2/SOCS3, IGFALS, FOS and IGFBP3.
  PTK2 activates BCAR1 and CRK/CRKL.
  CRK/CRKL activates MAP3K1.
  MAP3K1 activates MAP2K3/MAP2K4/MAP2K6 by phosphorylation.
  MAP2K3/MAP2K4/MAP2K6 activates MAPK9/MAPK10/MAPK8 and MAPK12 group (MAPK12, MAPK14, MAPK13, MAPK11) by phosphorylation.
  BCAR1 activates MAP3K1.

Genes:
  AKT3 (100137872): RAC-gamma serine/threonine-protein kinase [K04456; EC 2.7.11.1]
  SOS2 (100138040): son of sevenless homolog 2 [K03099]
  MTOR (100139219): serine/threonine-protein kinase mTOR [K07203; EC 2.7.11.1]
  HRAS (100298939): GTPase HRas isoform 1 [K02833]
  IRS2 (100300012): insulin receptor substrate 2 [K07187]
  PLCG2 (100337091): 1-phosphatidylinositol 4,5-bisphosphate phosphodiesterase gamma-2 [K05859; EC 3.1.4.11]
  CACNA1S (100337204): voltage-dependent L-type calcium channel subunit alpha-1S isoform X1 [K04857]
  100847184: GTPase HRas-like [K02833]
  101905399: LOW QUALITY PROTEIN: dual specificity mitogen-activated protein kinase kinase 1-like [K04368; EC 2.7.12.2]
  SSTR1 (107131319): somatostatin receptor type 1 [K04217]
  IRS3 (107131843): insulin receptor substrate 1 isoform X1 [K17445]
  EP300 (112446776): histone acetyltransferase p300 [K04498; EC 2.3.1.48]
  FOS (280795): protein c-Fos [K04379]
  GH1 (280804): somatotropin precursor [K05438]
  GHR (280805): growth hormone receptor precursor [K05080]
  SST (280932): somatostatin precursor [K05237]
  AKT1 (280991): RAC-alpha serine/threonine-protein kinase [K04456; EC 2.7.11.1]
  GHRH (281191): somatoliberin precursor [K05260]
  GHRL (281192): appetite-regulating hormone precursor [K05254]
  IGF1 (281239): insulin-like growth factor I preproprotein [K05459]
  ADCY1 (281601): adenylate cyclase type 1 [K08041; EC 4.6.1.1]
  ADCY7 (281603): adenylate cyclase type 7 [K08047; EC 4.6.1.1]
  CREB1 (281713): cyclic AMP-responsive element-binding protein 1 [K05870]
  CREB3 (281715): cyclic AMP-responsive element-binding protein 3 [K09048]
  GHRHR (281782): growth hormone-releasing hormone receptor precursor [K04584]
  GNA11 (281788): guanine nucleotide-binding protein subunit alpha-11 [K04635]
  GNAI1 (281790): guanine nucleotide-binding protein G(i) subunit alpha-1 [K04630]
  GNAI2 (281791): guanine nucleotide-binding protein G(i) subunit alpha-2 [K04630]
  GNAS (281793): SCG6 (secretogranin VI) isoform SCG6 precursor [K04632]
  ITPR2 (281878): inositol 1,4,5-trisphosphate receptor type 2 [K04959]
  ITPR3 (281879): inositol 1,4,5-trisphosphate receptor type 3 [K04960]
  PLCB4 (281985): 1-phosphatidylinositol 4,5-bisphosphate phosphodiesterase beta-4 [K05858; EC 3.1.4.11]
  PLCG1 (281987): 1-phosphatidylinositol 4,5-bisphosphate phosphodiesterase gamma-1 [K01116; EC 3.1.4.11]
  PRKCA (282001): protein kinase C alpha type [K02677; EC 2.7.11.13]
  PRKCG (282002): protein kinase C gamma type [K19663; EC 2.7.11.13]
  SOCS3 (282081): suppressor of cytokine signaling 3 [K04696]
  SSTR2 (282083): somatostatin receptor type 2 [K04218]
  IGFBP3 (282261): insulin-like growth factor-binding protein 3 precursor [K10138]
  PIK3CA (282306): phosphatidylinositol 4,5-bisphosphate 3-kinase catalytic subunit alpha isoform [K00922; EC 2.7.1.153]
  PIK3R1 (282307): phosphatidylinositol 3-kinase regulatory subunit alpha [K02649]
  PIK3R2 (282308): phosphatidylinositol 3-kinase regulatory subunit beta [K02649]
  POU1F1 (282315): pituitary-specific positive transcription factor 1 [K09363]
  PRKACA (282322): cAMP-dependent protein kinase catalytic subunit alpha [K04345; EC 2.7.11.11]
  PRKACB (282323): cAMP-dependent protein kinase catalytic subunit beta [K04345; EC 2.7.11.11]
  PRKCB (282325): protein kinase C beta type [K19662; EC 2.7.11.13]
  STAT5A (282375): signal transducer and activator of transcription 5A [K11223]
  STAT5B (282376): signal transducer and activator of transcription 5B [K11224]
  PIK3R3 (286865): phosphatidylinositol 3-kinase regulatory subunit gamma [K02649]
  MAP2K6 (286883): dual specificity mitogen-activated protein kinase kinase 6 [K04433; EC 2.7.12.2]
  PLCB1 (287026): 1-phosphatidylinositol 4,5-bisphosphate phosphodiesterase beta-1 [K05858; EC 3.1.4.11]
  ITPR1 (317697): inositol 1,4,5-trisphosphate receptor type 1 [K04958]
  MAPK1 (327672): mitogen-activated protein kinase 1 [K04371; EC 2.7.11.24]
  SOCS2 (338437): suppressor of cytokine signaling 2 [K04695]
  CACNA1D (408013): voltage-dependent L-type calcium channel subunit alpha-1D [K04851]
  CACNA1C (408015): voltage-dependent L-type calcium channel subunit alpha-1C isoform X1 [K04850]
  PIK3CD (504531): phosphatidylinositol 4,5-bisphosphate 3-kinase catalytic subunit delta isoform [K00922; EC 2.7.1.153]
  CREBBP (505453): CREB-binding protein [K04498; EC 2.3.1.48]
  ADCY5 (505740): adenylate cyclase type 5 [K08045; EC 4.6.1.1]
  PTK2 (506270): PTK2 protein tyrosine kinase 2 [K05725; EC 2.7.10.2]
  NRAS (506322): GTPase NRas [K07828]
  SHC1 (507196): SHC-transforming protein 1 isoform b [K06279]
  STAT3 (508541): signal transducer and activator of transcription 3 [K04692]
  PLCB2 (508888): 1-phosphatidylinositol 4,5-bisphosphate phosphodiesterase beta-2 [K05858; EC 3.1.4.11]
  ATF4 (509107): cyclic AMP-dependent transcription factor ATF-4 [K04374]
  CACNA1F (509779): voltage-dependent L-type calcium channel subunit alpha-1F [K04853]
  ATF2 (509827): cyclic AMP-dependent transcription factor ATF-2 [K04450]
  ADCY6 (509936): adenylate cyclase type 6 [K08046; EC 4.6.1.1]
  SSTR5 (510344): somatostatin receptor type 5 [K04221]
  MAP2K2 (510434): dual specificity mitogen-activated protein kinase kinase 2 [K04369; EC 2.7.12.2]
  ADCY2 (510708): adenylate cyclase type 2 [K08042; EC 4.6.1.1]
  STAT1 (510814): signal transducer and activator of transcription 1-alpha/beta [K11220]
  SHC3 (512696): SHC-transforming protein 3 isoform X3 [K06279, K17448]
  CRK (512841): adapter molecule crk [K04438]
  MAPK12 (512943): mitogen-activated protein kinase 12 [K04441; EC 2.7.11.24]
  CREB3L3 (513010): cyclic AMP-responsive element-binding protein 3-like protein 3 [K09048]
  CREB3L1 (513105): cyclic AMP-responsive element-binding protein 3-like protein 1 [K09048]
  ATF6B (513928): cyclic AMP-dependent transcription factor ATF-6 beta [K09049]
  GHSR (514203): growth hormone secretagogue receptor type 1 [K04284]
  JUNB (514246): transcription factor JunB [K09028]
  IRS4 (514607): insulin receptor substrate 4 [K17446]
  PLCB3 (515669): 1-phosphatidylinositol 4,5-bisphosphate phosphodiesterase beta-3 [K05858; EC 3.1.4.11]
  MAP2K3 (516039): dual specificity mitogen-activated protein kinase kinase 3 [K04432; EC 2.7.12.2]
  PIK3CB (517948): phosphatidylinositol 4,5-bisphosphate 3-kinase catalytic subunit beta isoform [K00922; EC 2.7.1.153]
  CRKL (518180): crk-like protein [K04438]
  SSTR3 (518585): somatostatin receptor type 3 [K04219]
  SOCS1 (518795): suppressor of cytokine signaling 1 [K04694]
  RAF1 (521196): RAF proto-oncogene serine/threonine-protein kinase [K04366; EC 2.7.11.1]
  ADCY10 (521844): adenylate cyclase type 10 isoform X1 [K11265; EC 4.6.1.1]
  MAP3K1 (523962): mitogen-activated protein kinase kinase kinase 1 [K04416; EC 2.7.11.25]
  SHC4 (524734): SHC-transforming protein 4 [K06279, K17449]
  JAK2 (525246): tyrosine-protein kinase JAK2 isoform X1 [K04447; EC 2.7.10.2]
  ADCY9 (525482): adenylate cyclase type 9 [K08049; EC 4.6.1.1]
  MAP2K4 (526469): dual specificity mitogen-activated protein kinase kinase 4 [K04430; EC 2.7.12.2]
  BCAR1 (527550): breast cancer anti-estrogen resistance protein 1 [K05726]
  CREB3L4 (529566): cyclic AMP-responsive element-binding protein 3-like protein 4 isoform X5 [K09048]
  MAPK3 (531391): mitogen-activated protein kinase 3 [K04371; EC 2.7.11.24]
  531747: adenylate cyclase type 10 isoform X7 [K11265; EC 4.6.1.1]
  IGFALS (532494): insulin-like growth factor-binding protein complex acid labile subunit precursor [K17256]
  MAP2K1 (533199): dual specificity mitogen-activated protein kinase kinase 1 [K04368; EC 2.7.12.2]
  SHC2 (533455): SHC-transforming protein 2 [K06279, K17447]
  MAPK9 (534125): mitogen-activated protein kinase 9 [K04440; EC 2.7.11.24]
  CREB5 (534129): cyclic AMP-responsive element-binding protein 5 [K09047]
  MAPK14 (534492): mitogen-activated protein kinase 14 [K04441; EC 2.7.11.24]
  AKT2 (534923): RAC-beta serine/threonine-protein kinase [K04456; EC 2.7.11.1]
  ADCY8 (535017): adenylate cyclase type 8 [K08048; EC 4.6.1.1]
  GRB2 (535298): growth factor receptor-bound protein 2 [K04364]
  MAPK13 (535327): mitogen-activated protein kinase 13 [K04441; EC 2.7.11.24]
  ADCY3 (535603): adenylate cyclase type 3 [K08043; EC 4.6.1.1]
  GNAQ (536654): guanine nucleotide-binding protein G(q) subunit alpha [K04634]
  MAPK10 (537631): mitogen-activated protein kinase 10 isoform 2 [K04440; EC 2.7.11.24]
  SOS1 (537682): son of sevenless homolog 1 isoform X1 [K03099]
  IRS1 (538598): insulin receptor substrate 1 [K16172]
  GNAI3 (539521): guanine nucleotide-binding protein G(i) subunit alpha-3 [K04630]
  MAPK8 (539941): mitogen-activated protein kinase 8 [K04440; EC 2.7.11.24]
  KRAS (541140): GTPase KRas [K07827]
  MAPK11 (618906): mitogen-activated protein kinase 11 [K04441; EC 2.7.11.24]
  MRAP2 (781188): melanocortin-2 receptor accessory protein 2 [K25968]
  CREB3L2 (785086): cyclic AMP-responsive element-binding protein 3-like protein 2 [K09048]
  ADCY4 (788151): adenylate cyclase type 4 [K08044; EC 4.6.1.1]
  GSK3B (790875): glycogen synthase kinase-3 beta [K03083; EC 2.7.11.26]

Compounds on the reference map, across all species:
Calcium cation; Diacylglycerol; 3',5'-Cyclic AMP; D-myo-Inositol 1,4,5-trisphosphate

This pathway is Growth hormone synthesis, secretion and action - Bos taurus (cow).
KEGG pathway bta04935
Class: Organismal Systems > Endocrine system

Growth hormone (GH) is a peptide hormone secreted from the anterior pituitary and plays a critical role in cell growth, development, and metabolism throughout the body. GH secretion occurs episodically and is primarily under the control of two hypothalamic neuroendocrine hormones: GH-releasing hormone (GHRH), which stimulates GH secretion, and somatostatin, which inhibits GH secretion. GHRH interacts with a G protein-coupled receptor (GHRHR) in somatotroph cells to activate the cAMP signaling pathway, which leads to increased GH mRNA transcription and release. Once released into the circulation, GH binds to cell-surface GHR in target tissues such as liver, muscle, bone, and adipose tissue. Binding leads to activation of JAK2 that in turn triggers an array of signaling cascade including Raf-MEK-ERK, PI3K-Akt, and STAT5. ERK, Akt, and STAT5 all promote growth via the synthesis and secretion of IGF-1.

Related pathways:
  MAPK signaling pathway; Calcium signaling pathway; cAMP signaling pathway; JAK-STAT signaling pathway

References:
  Nishad R et al. Growth Hormone and Metabolic Homeostasis Eur Med J 6:78-87 (2018)
  Lu M et al. Targeting growth hormone function: strategies and therapeutic applications. Signal Transduct Target Ther 4:3 (2019) doi:10.1038/s41392-019-0036-y
  Argetsinger LS and Carter-Su C. Mechanism of signaling by growth hormone receptor. Physiol Rev 76:1089-107 (1996) PMID:8874495
  Carter-Su C et al. Molecular mechanism of growth hormone action. Annu Rev Physiol 58:187-207 (1996) PMID:8815791
  Carter-Su C et al. Role of the tyrosine kinase JAK2 in signal transduction by growth hormone. Pediatr Nephrol 14:550-7 (2000) doi:10.1007/s004670000366
  Dehkhoda F et al. The Growth Hormone Receptor: Mechanism of Receptor Activation, Cell Signaling, and Physiological Aspects. Front Endocrinol (Lausanne) 9:35 (2018) doi:10.3389/fendo.2018.00035
  Carter-Su C et al. Growth hormone signaling pathways. Growth Horm IGF Res 28:11-5 (2016) doi:10.1016/j.ghir.2015.09.002
  Berryman DE et al. Developments in our understanding of the effects of growth hormone on white adipose tissue from mice: implications to the clinic. Expert Rev Endocrinol Metab 11:197-207 (2016) doi:10.1586/17446651.2016.1147950
  Zhu T et al. Growth hormone stimulates the formation of a multiprotein signaling complex involving p130(Cas) and CrkII. Resultant activation of c-Jun N-terminal kinase/stress-activated protein kinase (JNK/SAPK). J Biol Chem 273:33864-75 (1998) PMID:9837978
  Choi S (ed). Encyclopedia of Signaling Molecules Springer International Publishing doi:10.1007/978-1-4614-6438-9_101674-1
  Gracia-Navarro F et al. Research progress in the stimulatory inputs regulating growth hormone (GH) secretion. Comp Biochem Physiol B Biochem Mol Biol 132:141-50 (2002) doi:10.1016/s1096-4959(01)00544-9
  Bertherat J. Nuclear effects of the cAMP pathway activation in somatotrophs. Horm Res 47:245-50 (1997) PMID:9167959
  Tuggle CK and Trenkle A. Control of growth hormone synthesis. Domest Anim Endocrinol 13:1-33 (1996) PMID:8625613
  Cohen LE et al. CREB-independent regulation by CBP is a novel mechanism of human growth hormone gene expression. J Clin Invest 104:1123-30 (1999) doi:10.1172/JCI7308
  Khatib N et al. Ghrelin: ghrelin as a regulatory Peptide in growth hormone secretion. J Clin Diagn Res 8:MC13-7 (2014) doi:10.7860/JCDR/2014/9863.4767
  Lengyel AM. From growth hormone-releasing peptides to ghrelin: discovery of new modulators of GH secretion. Arq Bras Endocrinol Metabol 50:17-24 (2006) doi:10.1590/s0004-27302006000100004
  Anderson LL et al. Physiology of ghrelin and related peptides. Domest Anim Endocrinol 29:111-44 (2005) doi:10.1016/j.domaniend.2005.02.033
  Camina JP et al. Regulation of ghrelin secretion and action. Endocrine 22:5-12 (2003) doi:10.1385/ENDO:22:1:5
  Yang SK et al. Influence of membrane ion channel in pituitary somatotrophs by hypothalamic regulators. Cell Calcium 51:231-9 (2012) doi:10.1016/j.ceca.2011.12.005
  Melmed S. Acromegaly pathogenesis and treatment. J Clin Invest 119:3189-202 (2009) doi:10.1172/JCI39375
  Rouault AAJ et al. The GPCR accessory protein MRAP2 regulates both biased signaling and constitutive activity of the ghrelin receptor GHSR1a. Sci Signal 13:eaax4569 (2020) doi:10.1126/scisignal.aax4569
